# Viral life cycle - HIV-1 - Metarhizium robertsii
KEGG pathway maj03250
Organism: Metarhizium robertsii (Eukaryotes > Fungi > Ascomycetes > Sordariomycetes)
Projected from a reference pathway through KEGG orthologs, so not all of it need apply to this organism.
Class: Genetic Information Processing > Information processing in viruses

[Interactions and regulation (reference wiring, genes placed by orthology)]
  MAA_02152 [HGS] binds MAA_00342 [TSG101].
  MAA_03972 [RAN] binds MAA_11084 [XPO1].

[Genes]
  MAA_07110: peptidyl-prolyl cis/trans isomerase [K09578; EC 5.2.1.8]
  MAA_05819: Snf5 subunit [K11648]
  MAA_06378: Armadillo-type fold domain containing protein [K15436]
  MAA_05172: histone acetyltransferase [K06062; EC 2.3.1.48]
  MAA_00687: com1 [K15183]
  MAA_07353: transcription-elongation factor [K15171]
  MAA_06847: transcription elongation factor 5 [K15172]
  MAA_11084: hypothetical protein [K14290]
  MAA_03972: Ran GTPase [K07936]
  MAA_02152: VHS domain-containing protein [K12182]
  MAA_00342: Ubiquitin E2 variant [K12183]
  MAA_02654: Snf7 family protein [K12195]
  MAA_03023: Snf7 family protein [K12194]
  MAA_08318: pH-response regulator protein palA/RIM20 [K12200]
  MAA_04951: vacuolar protein sorting-associated protein VPS4 [K12196]
  MAA_06109: vacuolar protein sorting-associated protein VPS4 [K12196]
